RNA processing > RNA splicing > U6-associated LSm accessory ribonucleoprotein complex > LSm3 component
Ostreococcus lucimarinus, MapMan bin assignment (Mercator4 X4, Ensembl Plants 39)

Identifier: 16.4.3.3
Parent bin: RNA processing > RNA splicing > U6-associated LSm accessory ribonucleoprotein complex

Genes assigned to this bin (1):
- OSTLU_43771 (hypothetical protein)
